MEMO1
Organism: Homo sapiens

Predicted complexes listed under this subunit:
1. HMBOX1, UBE3D, MEMO1 [hu.MAP]
2. HMBOX1, MEMO1 [hu.MAP, hu.MAP2, hu.MAP3]